# Peaxi162Scf00136g00115 targets

Organism: Petunia axillaris
Source: PlantRegMap
Method: promoter scan with the factor's binding motif, no further support

Genes with the motif in their promoter (503):
Peaxi162Scf00001g00045, Peaxi162Scf00001g04234, Peaxi162Scf00002g00172, Peaxi162Scf00002g00221, Peaxi162Scf00003g00002, Peaxi162Scf00003g00154, Peaxi162Scf00003g00482, Peaxi162Scf00003g02043, Peaxi162Scf00003g02445, Peaxi162Scf00003g02934, Peaxi162Scf00003g03028, Peaxi162Scf00003g04347, Peaxi162Scf00003g04536, Peaxi162Scf00003g04831, Peaxi162Scf00003t00231, Peaxi162Scf00003t00284, Peaxi162Scf00004g00110, Peaxi162Scf00004g00434, Peaxi162Scf00004g02222, Peaxi162Scf00005g00229, Peaxi162Scf00006g02613, Peaxi162Scf00007g02414, Peaxi162Scf00008g00111, Peaxi162Scf00008g00386, Peaxi162Scf00012g00388,
Peaxi162Scf00013g00432, Peaxi162Scf00013g00440, Peaxi162Scf00013g00537, Peaxi162Scf00013g00839, Peaxi162Scf00013g03114, Peaxi162Scf00014g00025, Peaxi162Scf00014g00165, Peaxi162Scf00014g00271, Peaxi162Scf00015g00122, Peaxi162Scf00015g00525, Peaxi162Scf00015g01033, Peaxi162Scf00015t00011, Peaxi162Scf00015t00312, Peaxi162Scf00016g00025, Peaxi162Scf00016g00515, Peaxi162Scf00016g00829, Peaxi162Scf00016g01334, Peaxi162Scf00016g02254, Peaxi162Scf00016t00191, Peaxi162Scf00017g00269, Peaxi162Scf00017g02829, Peaxi162Scf00019g00017, Peaxi162Scf00019t00141, Peaxi162Scf00020g00154, Peaxi162Scf00020g00211,
Peaxi162Scf00020g01128, Peaxi162Scf00021g00721, Peaxi162Scf00023g01814, Peaxi162Scf00025g03225, Peaxi162Scf00029g00307, Peaxi162Scf00029g01718, Peaxi162Scf00030g00127, Peaxi162Scf00030g00611, Peaxi162Scf00030g02415, Peaxi162Scf00032g00018, Peaxi162Scf00032g00064, Peaxi162Scf00034g00315, Peaxi162Scf00037g00513, Peaxi162Scf00037g01225, Peaxi162Scf00037g01327, Peaxi162Scf00038g00731, Peaxi162Scf00038g01150, Peaxi162Scf00039g00064, Peaxi162Scf00040g00425, Peaxi162Scf00040g03133, Peaxi162Scf00041g02621, Peaxi162Scf00042g00265, Peaxi162Scf00043g00067, Peaxi162Scf00045g00010, Peaxi162Scf00045g00066,
Peaxi162Scf00045g00643, Peaxi162Scf00045g01238, Peaxi162Scf00045g01447, Peaxi162Scf00045g01645, Peaxi162Scf00045g02242, Peaxi162Scf00045g02422, Peaxi162Scf00045g02426, Peaxi162Scf00047g00423, Peaxi162Scf00047g00731, Peaxi162Scf00047g01225, Peaxi162Scf00050g00141, Peaxi162Scf00054g00217, Peaxi162Scf00056g00139, Peaxi162Scf00057g00317, Peaxi162Scf00058g00014, Peaxi162Scf00058g00206, Peaxi162Scf00062g00015, Peaxi162Scf00062g00418, Peaxi162Scf00062g00716, Peaxi162Scf00063g00095, Peaxi162Scf00064g00220, Peaxi162Scf00064g01014, Peaxi162Scf00064g01016, Peaxi162Scf00064g01624, Peaxi162Scf00065g00521,
Peaxi162Scf00065g01021, Peaxi162Scf00066g00222, Peaxi162Scf00069g00118, Peaxi162Scf00069g01737, Peaxi162Scf00069t00071, Peaxi162Scf00070g00023, Peaxi162Scf00072g00004, Peaxi162Scf00072g00627, Peaxi162Scf00074g00017, Peaxi162Scf00074g00424, Peaxi162Scf00074g00434, Peaxi162Scf00074g01127, Peaxi162Scf00075g01212, Peaxi162Scf00076g00023, Peaxi162Scf00076g00081, Peaxi162Scf00076g01031, Peaxi162Scf00078g00543, Peaxi162Scf00078g01026, Peaxi162Scf00079g00245, Peaxi162Scf00079g02322, Peaxi162Scf00081g02220, Peaxi162Scf00083g00623, Peaxi162Scf00086g00434, Peaxi162Scf00088g01714, Peaxi162Scf00089g01325,
Peaxi162Scf00089g01410, Peaxi162Scf00090g00073, Peaxi162Scf00092g00145, Peaxi162Scf00094g00011, Peaxi162Scf00095g00130, Peaxi162Scf00095g00213, Peaxi162Scf00096g00126, Peaxi162Scf00100g00093, Peaxi162Scf00101g00813, Peaxi162Scf00102g01056, Peaxi162Scf00102g01135, Peaxi162Scf00102g01354, Peaxi162Scf00103g00041, Peaxi162Scf00104g00052, Peaxi162Scf00106g00433, Peaxi162Scf00108g00002, Peaxi162Scf00110g01617, Peaxi162Scf00110t00121, Peaxi162Scf00111g00632, Peaxi162Scf00111g01476, Peaxi162Scf00111g01477, Peaxi162Scf00118g00016, Peaxi162Scf00120g00033, Peaxi162Scf00120g00525, Peaxi162Scf00123g00003,
Peaxi162Scf00124g00810, Peaxi162Scf00126g00622, Peaxi162Scf00126g01029, Peaxi162Scf00127g01910, Peaxi162Scf00128g00139, Peaxi162Scf00128g00643, Peaxi162Scf00128g00729, Peaxi162Scf00128g01753, Peaxi162Scf00129g00423, Peaxi162Scf00129g00640, Peaxi162Scf00129g01038, Peaxi162Scf00130g00071, Peaxi162Scf00133g00091, Peaxi162Scf00133g00111, Peaxi162Scf00134g02031, Peaxi162Scf00135g00418, Peaxi162Scf00135t00041, Peaxi162Scf00141g00718, Peaxi162Scf00145g00033, Peaxi162Scf00145g01528, Peaxi162Scf00146g00517, Peaxi162Scf00150g00079, Peaxi162Scf00150g00139, Peaxi162Scf00152g00015, Peaxi162Scf00152g00127,
Peaxi162Scf00152t00001, Peaxi162Scf00153g01321, Peaxi162Scf00156g01212, Peaxi162Scf00157g01647, Peaxi162Scf00159g00084, Peaxi162Scf00159g00167, Peaxi162Scf00159g01025, Peaxi162Scf00164g00108, Peaxi162Scf00164g00215, Peaxi162Scf00164g00413, Peaxi162Scf00164g01138, Peaxi162Scf00165g00038, Peaxi162Scf00165g00815, Peaxi162Scf00165g00819, Peaxi162Scf00165g01216, Peaxi162Scf00169g00112, Peaxi162Scf00171g00331, Peaxi162Scf00171g00932, Peaxi162Scf00176g01415, Peaxi162Scf00177g00124, Peaxi162Scf00180g00131, Peaxi162Scf00182g00711, Peaxi162Scf00188g00083, Peaxi162Scf00189g00318, Peaxi162Scf00189g00917,
Peaxi162Scf00192g00025, Peaxi162Scf00192g01119, Peaxi162Scf00201g00007, Peaxi162Scf00202g00315, Peaxi162Scf00204g00033, Peaxi162Scf00205g01018, Peaxi162Scf00207g01430, Peaxi162Scf00210g00107, Peaxi162Scf00214g00026, Peaxi162Scf00216g00141, Peaxi162Scf00217g00812, Peaxi162Scf00218g01216, Peaxi162Scf00222g00059, Peaxi162Scf00222g00120, Peaxi162Scf00225g00014, Peaxi162Scf00225g00412, Peaxi162Scf00226g00011, Peaxi162Scf00227g00048, Peaxi162Scf00228g00020, Peaxi162Scf00231g00013, Peaxi162Scf00234g00221, Peaxi162Scf00235g00428, Peaxi162Scf00247g00005, Peaxi162Scf00247g00612, Peaxi162Scf00253g00219,
Peaxi162Scf00253g00721, Peaxi162Scf00253t00012, Peaxi162Scf00255g00091, Peaxi162Scf00263g01424, Peaxi162Scf00265g00025, Peaxi162Scf00266g00035, Peaxi162Scf00267g01017, Peaxi162Scf00269g00018, Peaxi162Scf00270g00012, Peaxi162Scf00270g00064, Peaxi162Scf00270g00314, Peaxi162Scf00271g00059, Peaxi162Scf00274g00051, Peaxi162Scf00274g00438, Peaxi162Scf00276g00810, Peaxi162Scf00284t00072, Peaxi162Scf00285g00214, Peaxi162Scf00285g00441, Peaxi162Scf00286g00820, Peaxi162Scf00288g01117, Peaxi162Scf00294g00082, Peaxi162Scf00295g00003, Peaxi162Scf00300g00012, Peaxi162Scf00300g00827, Peaxi162Scf00300g00842,
Peaxi162Scf00300g00843, Peaxi162Scf00301g00033, Peaxi162Scf00304g00618, Peaxi162Scf00304g00832, Peaxi162Scf00305t00041, Peaxi162Scf00309g00036, Peaxi162Scf00311g00133, Peaxi162Scf00311g00511, Peaxi162Scf00312g00310, Peaxi162Scf00314g00323, Peaxi162Scf00314g00425, Peaxi162Scf00318g00916, Peaxi162Scf00321g00092, Peaxi162Scf00323g00929, Peaxi162Scf00324g00720, Peaxi162Scf00328g00053, Peaxi162Scf00328g00105, Peaxi162Scf00329g00410, Peaxi162Scf00329g00431, Peaxi162Scf00331g01126, Peaxi162Scf00332g00629, Peaxi162Scf00332g00710, Peaxi162Scf00334g00053, Peaxi162Scf00336g00096, Peaxi162Scf00337g00010,
Peaxi162Scf00341g00622, Peaxi162Scf00341g00819, Peaxi162Scf00342g00119, Peaxi162Scf00345g00021, Peaxi162Scf00346g01016, Peaxi162Scf00347g00056, Peaxi162Scf00347g00071, Peaxi162Scf00347g00329, Peaxi162Scf00348g00516, Peaxi162Scf00351g00526, Peaxi162Scf00353g00616, Peaxi162Scf00358g00035, Peaxi162Scf00359g00113, Peaxi162Scf00360g00092, Peaxi162Scf00362g00830, Peaxi162Scf00362g01024, Peaxi162Scf00362g10019, Peaxi162Scf00363g00019, Peaxi162Scf00369g00098, Peaxi162Scf00375g00619, Peaxi162Scf00376t00021, Peaxi162Scf00378g00120, Peaxi162Scf00379g00026, Peaxi162Scf00380g00219, Peaxi162Scf00382g00119,
Peaxi162Scf00382g00128, Peaxi162Scf00383t00042, Peaxi162Scf00386g00222, Peaxi162Scf00389t00051, Peaxi162Scf00390g00014, Peaxi162Scf00392g00028, Peaxi162Scf00394g00524, Peaxi162Scf00394g00714, Peaxi162Scf00394g01016, Peaxi162Scf00395g00318, Peaxi162Scf00398t00061, Peaxi162Scf00401g00034, Peaxi162Scf00403g00074, Peaxi162Scf00403g00833, Peaxi162Scf00404g00014, Peaxi162Scf00404g00220, Peaxi162Scf00404g00814, Peaxi162Scf00406g00008, Peaxi162Scf00408g00242, Peaxi162Scf00409g00122, Peaxi162Scf00409g00716, Peaxi162Scf00417g00029, Peaxi162Scf00420g00946, Peaxi162Scf00423g00134, Peaxi162Scf00423g00726,
Peaxi162Scf00434g00329, Peaxi162Scf00434g00625, Peaxi162Scf00435g00115, Peaxi162Scf00437g00323, Peaxi162Scf00444g00017, Peaxi162Scf00444g00223, Peaxi162Scf00450g00513, Peaxi162Scf00450g00863, Peaxi162Scf00450t00021, Peaxi162Scf00450t00022, Peaxi162Scf00452g00239, Peaxi162Scf00452g00832, Peaxi162Scf00452t00031, Peaxi162Scf00454g00012, Peaxi162Scf00457g00318, Peaxi162Scf00467g00083, Peaxi162Scf00467g00915, Peaxi162Scf00472g00824, Peaxi162Scf00476g00222, Peaxi162Scf00483g00211, Peaxi162Scf00486g01025, Peaxi162Scf00491g00067, Peaxi162Scf00498g00013, Peaxi162Scf00498g00617, Peaxi162Scf00503g00216,
Peaxi162Scf00517g00518, Peaxi162Scf00518g00025, Peaxi162Scf00519g00044, Peaxi162Scf00523g00529, Peaxi162Scf00526g00518, Peaxi162Scf00527g00740, Peaxi162Scf00528g00823, Peaxi162Scf00529g00012, Peaxi162Scf00529g00036, Peaxi162Scf00529g00710, Peaxi162Scf00531g00036, Peaxi162Scf00532g00051, Peaxi162Scf00534g00111, Peaxi162Scf00535g00320, Peaxi162Scf00541g00538, Peaxi162Scf00541t00051, Peaxi162Scf00542g00059, Peaxi162Scf00546g00118, Peaxi162Scf00546g00328, Peaxi162Scf00546g00527, Peaxi162Scf00549g00115, Peaxi162Scf00566g00031, Peaxi162Scf00570g00069, Peaxi162Scf00573g00615, Peaxi162Scf00580g00417,
Peaxi162Scf00583g00223, Peaxi162Scf00585g00029, Peaxi162Scf00588g00078, Peaxi162Scf00588g01011, Peaxi162Scf00591g00714, Peaxi162Scf00592g00211, Peaxi162Scf00602g00112, Peaxi162Scf00609g00511, Peaxi162Scf00611g00052, Peaxi162Scf00611g00068, Peaxi162Scf00613g00077, Peaxi162Scf00618g00020, Peaxi162Scf00623g00114, Peaxi162Scf00628t00011, Peaxi162Scf00636g00031, Peaxi162Scf00642g00013, Peaxi162Scf00648g00223, Peaxi162Scf00653g00414, Peaxi162Scf00658g00836, Peaxi162Scf00663g00009, Peaxi162Scf00670g00344, Peaxi162Scf00683g00241, Peaxi162Scf00684t00031, Peaxi162Scf00685g00066, Peaxi162Scf00685t00041,
Peaxi162Scf00689g00036, Peaxi162Scf00690g00214, Peaxi162Scf00691g00055, Peaxi162Scf00698g00416, Peaxi162Scf00701g00513, Peaxi162Scf00714g00514, Peaxi162Scf00714g00622, Peaxi162Scf00716g00024, Peaxi162Scf00724g00001, Peaxi162Scf00724g00002, Peaxi162Scf00732g00014, Peaxi162Scf00732g00327, Peaxi162Scf00752g00055, Peaxi162Scf00752g00068, Peaxi162Scf00755g00019, Peaxi162Scf00760g00017, Peaxi162Scf00776g00321, Peaxi162Scf00783g00017, Peaxi162Scf00784g00034, Peaxi162Scf00784g00049, Peaxi162Scf00786g00015, Peaxi162Scf00786g00028, Peaxi162Scf00786g00455, Peaxi162Scf00795t00021, Peaxi162Scf00799g00518,
Peaxi162Scf00807g00025, Peaxi162Scf00807g00079, Peaxi162Scf00808g00111, Peaxi162Scf00816g00411, Peaxi162Scf00823g00310, Peaxi162Scf00835g00326, Peaxi162Scf00836g00039, Peaxi162Scf00839g00233, Peaxi162Scf00860g00017, Peaxi162Scf00870t00001, Peaxi162Scf00883g00035, Peaxi162Scf00895g00210, Peaxi162Scf00899g00039, Peaxi162Scf00911g00028, Peaxi162Scf00915g00250, Peaxi162Scf00916g00115, Peaxi162Scf00925g00015, Peaxi162Scf00929g00313, Peaxi162Scf00937g00028, Peaxi162Scf00942g00127, Peaxi162Scf00944g00017, Peaxi162Scf00945g00014, Peaxi162Scf00948g00019, Peaxi162Scf00952g00021, Peaxi162Scf00955g00034,
Peaxi162Scf00959g00414, Peaxi162Scf00966g00004, Peaxi162Scf00970g00168, Peaxi162Scf00991g00215, Peaxi162Scf00998g00143, Peaxi162Scf01023g00011, Peaxi162Scf01024g00121, Peaxi162Scf01039g00232, Peaxi162Scf01050g00222, Peaxi162Scf01050g00231, Peaxi162Scf01052g00315, Peaxi162Scf01058g00013, Peaxi162Scf01058g00157, Peaxi162Scf01064g00238, Peaxi162Scf01066g00002, Peaxi162Scf01066g00012, Peaxi162Scf01086g00015, Peaxi162Scf01086t00001, Peaxi162Scf01097g00002, Peaxi162Scf01097g00014, Peaxi162Scf01098g00013, Peaxi162Scf01099g00324, Peaxi162Scf01100g00009, Peaxi162Scf01102g00015, Peaxi162Scf01132g00351,
Peaxi162Scf01147g00112, Peaxi162Scf01159g00023, Peaxi162Scf01184g00111, Peaxi162Scf01184g00154, Peaxi162Scf01195g00005, Peaxi162Scf01216g00047, Peaxi162Scf01217g00011, Peaxi162Scf01254g00026, Peaxi162Scf01257g00019, Peaxi162Scf01257g00030, Peaxi162Scf01294g00240, Peaxi162Scf01313g00241, Peaxi162Scf01327g00120, Peaxi162Scf01343g00156, Peaxi162Scf01363g00001, Peaxi162Scf01412g00012, Peaxi162Scf01416g00013, Peaxi162Scf01464g00029, Peaxi162Scf01554g00007, Peaxi162Scf01600g00015, Peaxi162Scf01691t00001, Peaxi162Scf03393g00003, Peaxi162Scf03393g00017, Peaxi162Scf03393g00020, Peaxi162Scf22865g00002,
Peaxi162Scf28863g00002, Peaxi162Scf43236g00001, Peaxi162Scf68915g00001
